Glycolysis in Leptotrombidium deliense

Class: Carbohydrate degradation. Proteins placed by automatic annotation (unreviewed entries).

Sub-pathway: D-glyceraldehyde 3-phosphate and glycerone phosphate from D-glucose
Step 1 of 4: hexokinase (EC 2.7.1.1); glucokinase (EC 2.7.1.2). Genes: B4U80_02017 (A0A443RYT0)
  D-glucose + ATP = D-glucose 6-phosphate + ADP + H(+) [RHEA:17825]
  a D-hexose + ATP = a D-hexose 6-phosphate + ADP + H(+) [RHEA:22740]
Step 1 of 4: hexokinase (EC 2.7.1.1); glucokinase (EC 2.7.1.2). Genes: B4U80_01311 (A0A443S9G6), B4U80_08730 (A0A443SBB7)
  D-glucose + ATP = D-glucose 6-phosphate + ADP + H(+) [RHEA:17825]
  a D-hexose + ATP = a D-hexose 6-phosphate + ADP + H(+) [RHEA:22740]
  D-fructose + ATP = D-fructose 6-phosphate + ADP + H(+) [RHEA:16125]
Step 1 of 4: hexokinase (EC 2.7.1.1); glucokinase (EC 2.7.1.2); mannokinase (EC 2.7.1.7). Genes: B4U80_00594 (A0A443SAU9)
  D-glucose + ATP = D-glucose 6-phosphate + ADP + H(+) [RHEA:17825]
  a D-hexose + ATP = a D-hexose 6-phosphate + ADP + H(+) [RHEA:22740]
  D-fructose + ATP = D-fructose 6-phosphate + ADP + H(+) [RHEA:16125]
  D-mannose + ATP = D-mannose 6-phosphate + ADP + H(+) [RHEA:11028]
Step 2 of 4: glucose-6-phosphate isomerase (EC 5.3.1.9). Genes: pgi (B4U80_05221, A0A443S8H8), pgi (B4U80_00357, A0A443SNR3)
  alpha-D-glucose 6-phosphate = beta-D-fructose 6-phosphate [RHEA:11816]
Step 3 of 4: 6-phosphofructokinase (EC 2.7.1.11). Genes: B4U80_09216 (A0A443RTF0), B4U80_08459 (A0A443SF86), B4U80_02640 (A0A443SM05)
  beta-D-fructose 6-phosphate + ATP = beta-D-fructose 1,6-bisphosphate + ADP + H(+) [RHEA:16109]
Step 4 of 4: fructose-bisphosphate aldolase (EC 4.1.2.13). Genes: B4U80_10361 (A0A443SQE3)
  beta-D-fructose 1,6-bisphosphate = D-glyceraldehyde 3-phosphate + dihydroxyacetone phosphate [RHEA:14729]

Sub-pathway: D-glyceraldehyde 3-phosphate from glycerone phosphate
Step 1 of 1: triose-phosphate isomerase (EC 5.3.1.1). Genes: B4U80_03432 (A0A443S2F5)
  D-glyceraldehyde 3-phosphate = dihydroxyacetone phosphate [RHEA:18585]

Sub-pathway: pyruvate from D-glyceraldehyde 3-phosphate
Step 1 of 5: glyceraldehyde-3-phosphate dehydrogenase (phosphorylating) (EC 1.2.1.12); glyceraldehyde-3-phosphate dehydrogenase (NAD(P)(+)) (phosphorylating) (EC 1.2.1.59). Genes: B4U80_02350 (A0A443SV69)
  D-glyceraldehyde 3-phosphate + phosphate + NAD(+) = (2R)-3-phospho-glyceroyl phosphate + NADH + H(+) [RHEA:10300]
Step 2 of 5: phosphoglycerate kinase (EC 2.7.2.3). Genes: B4U80_10282 (A0A443SA22)
  (2R)-3-phosphoglycerate + ATP = (2R)-3-phospho-glyceroyl phosphate + ADP [RHEA:14801]
Step 3 of 5: phosphoglycerate mutase (2,3-diphosphoglycerate-dependent) (EC 5.4.2.11); phosphoglycerate mutase (2,3-diphosphoglycerate-independent) (EC 5.4.2.12). Genes: B4U80_07704 (A0A443SSR1)
  (2R)-2-phosphoglycerate = (2R)-3-phosphoglycerate [RHEA:15901]
Step 5 of 5: pyruvate kinase (EC 2.7.1.40). Genes: B4U80_02331 (A0A443RVE7), B4U80_01155 (A0A443RVW4), B4U80_07922 (A0A443S3F9), B4U80_09940 (A0A443S7M0)
  pyruvate + ATP = phosphoenolpyruvate + ADP + H(+) [RHEA:18157]

Not placed at a step:
Other members. Genes: B4U80_04617 (A0A443RUW6), B4U80_04360 (A0A443RVS2)
